EMBL GEMs Lutibacter agarilyticus DSM 29150: TCA cycle
Organism: Lutibacter agarilyticus DSM 29150
4 reactions and 6 genes.
The model file names no subsystems; reactions are grouped by the subsystem or pathway that their identifiers have in BiGG, VMH, KEGG or MetaCyc, so a group may be only a fragment of its pathway.

- 2-Oxoglutarate + CoA + H+ + Oxidized ferredoxin → CO2 + Succinyl-CoA + Reduced ferredoxin in the cytosol. 2-oxoglutarate synthase (rev) (EC 1.2.7.3), no gene assigned.
- ATP + Bicarbonate + Pyruvate → ADP + H+ + Oxaloacetate + Phosphate in the cytosol. Pyruvate carboxylase (EC 6.4.1.1), encoded by WP_089382510.1 or (WP_089381591.1 and WP_089382844.1).
- NAD+ + Dihydrolipoamide → H+ + NADH + Lipoamide in the cytosol. Pyruvate dehydrogenase (dihydrolipoamide dehydrogenase) reversible (EC 1.8.1.4), encoded by WP_089381864.1 or WP_089382984.1.
- 2-Oxoglutarate + H+ + Lipoamide ⇌ CO2 + S Succinyldihydrolipoamide in the cytosol. Oxoglutarate dehydrogenase (lipoamide) (EC 1.2.4.2), encoded by WP_089382399.1.

Genes: WP_089382399.1, WP_089382510.1, WP_089381591.1, WP_089382844.1, WP_089381864.1, WP_089382984.1